AGORA2 Tropheryma whipplei TW08 27: Peptide metabolism
Organism: Tropheryma whipplei TW08 27
19 reactions and 4 genes.

reaction | equation | compartment | EC | gene rule | PMID
alpha-Amino acid hydrolase | alpha-Amino acid + H2O + H+ + O2 -> 2-Oxocarboxylate + Hydrogen peroxide + Ammonium | cytosol | - | gcvP | -
Hydrolysis of L-alanyl-L-aspartate | L-alanyl-L-aspartate + H2O <-> L-alanine + L-aspartate | cytosol | 3.4.11.23 | map or TW_RS01410 or pepN | -
Hydrolysis of L-alanyl-L-glutamine | L-alanyl-L-glutamine + H2O <-> L-alanine + L-glutamine | cytosol | 3.4.11.23 | map or TW_RS01410 or pepN | -
Hydrolysis of L-alanyl-L-glutamate | L-alanyl-L-glutamate + H2O <-> L-alanine + L-glutamate | cytosol | 3.4.11.23 | map or TW_RS01410 or pepN | -
Hydrolysis of L-alanylglycine | L-alanylglycine + H2O <-> L-alanine + Glycine | cytosol | 3.4.11.23 | map or TW_RS01410 or pepN | -
Hydrolysis of L-alanyl-L-histidine | L-alanyl-L-histidine + H2O <-> L-alanine + L-histidine | cytosol | 3.4.11.23 | map or TW_RS01410 or pepN | -
Hydrolysis of L-alanyl-L-leucine | L-alanyl-L-leucine + H2O <-> L-alanine + L-leucine | cytosol | 3.4.11.23 | map or TW_RS01410 or pepN | -
Hydrolysis of L-alanyl-L-threonine | L-alanyl-L-threonine + H2O <-> L-alanine + L-threonine | cytosol | 3.4.11.23 | map or TW_RS01410 or pepN | -
Hydrolysis of L-methionyl-L-alanine | H2O + L-methionyl-L-alanine <-> L-alanine + L-methionine | cytosol | 3.4.11.23 | map or TW_RS01410 or pepN | -
Hydrolysis of Glycyl-L-methionine | Glycyl-L-methionine + H2O <-> Glycine + L-methionine | cytosol | 3.4.11.23 | map or TW_RS01410 or pepN | -
Hydrolysis of Glycyl-L-asparagine | Glycyl-L-asparagine + H2O <-> L-asparagine + Glycine | cytosol | 3.4.11.23 | map or TW_RS01410 or pepN | -
Hydrolysis of Glycyl-L-aspartate | Glycyl-L-aspartate + H2O <-> L-aspartate + Glycine | cytosol | 3.4.11.23 | map or TW_RS01410 or pepN | -
Hydrolysis of Glycyl-L-glutamine | Glycyl-L-glutamine + H2O <-> L-glutamine + Glycine | cytosol | 3.4.11.23 | map or TW_RS01410 or pepN | -
Hydrolysis of Glycyl-L-glutamate | Glycyl-L-glutamate + H2O <-> L-glutamate + Glycine | cytosol | 3.4.11.23 | map or TW_RS01410 or pepN | -
Hydrolysis of Glycylleucine | Glycylleucine + H2O <-> Glycine + L-leucine | cytosol | 3.4.11.2 | map or TW_RS01410 or pepN | -
Hydrolysis of Glycylphenylalanine | Glycylphenylalanine + H2O <-> Glycine + L-phenylalanine | cytosol | 3.4.11.2 | map or TW_RS01410 or pepN | -
Hydrolysis of Prolylglycine | Glycylproline + H2O <-> Glycine + L-proline | cytosol | 3.4.13.18 | map or TW_RS01410 or pepN | -
Hydrolysis of Glycyl-L-tyrosine | Glycyl-L-tyrosine + H2O <-> Glycine + L-tyrosine | cytosol | 3.4.11.23 | map or TW_RS01410 or pepN | -
Gly-Cys aminopeptidase | Gly-Cys + H2O -> L-cysteine + Glycine | cytosol | - | map or TW_RS01410 or pepN | -

Genes: gcvP, map, TW_RS01410, pepN